Pyridoxine 5'-phosphate biosynthesis in Vreelandella sulfidaeris

Class: Cofactor biosynthesis. Proteins placed by automatic annotation (unreviewed entries).

Sub-pathway: pyridoxine 5'-phosphate from D-erythrose 4-phosphate
Step 2 of 5: 4-phosphoerythronate dehydrogenase (EC 1.1.1.290). Genes: pdxB (DQ400_14325, A0A365TL67)
  4-phospho-D-erythronate + NAD(+) = (R)-3-hydroxy-2-oxo-4-phosphooxybutanoate + NADH + H(+) [RHEA:18829]
Step 3 of 5: phosphoserine transaminase (EC 2.6.1.52). Genes: serC (DQ400_00935, A0A365TT66)
  4-(phosphooxy)-L-threonine + 2-oxoglutarate = (R)-3-hydroxy-2-oxo-4-phosphooxybutanoate + L-glutamate [RHEA:16573]
  O-phospho-L-serine + 2-oxoglutarate = 3-phosphooxypyruvate + L-glutamate [RHEA:14329]
Step 4 of 5: 4-hydroxythreonine-4-phosphate dehydrogenase (EC 1.1.1.262). Genes: pdxA (DQ400_07595, A0A365TQR1)
  4-(phosphooxy)-L-threonine + NAD(+) = 3-amino-2-oxopropyl phosphate + CO2 + NADH [RHEA:32275]
Step 5 of 5: pyridoxine 5'-phosphate synthase (EC 2.6.99.2). Genes: pdxJ (DQ400_01740, A0A365TW86)
  3-amino-2-oxopropyl phosphate + 1-deoxy-D-xylulose 5-phosphate = pyridoxine 5'-phosphate + phosphate + 2 H2O + H(+) [RHEA:15265]
